MapMan bin: Protein homeostasis > ubiquitin-proteasome system > ubiquitin-fold protein deconjugation > ubiquitin deconjugation > OTU deubiquitinase activities
Species: Actinidia chinensis
Database: MapMan bin assignment (PLAZA 5.0)
Identifier: 19.2.3.1.2
Parent bin: Protein homeostasis > ubiquitin-proteasome system > ubiquitin-fold protein deconjugation > ubiquitin deconjugation
Child terms with annotated genes: Protein homeostasis > ubiquitin-proteasome system > ubiquitin-fold protein deconjugation > ubiquitin deconjugation > OTU deubiquitinase activities > deubiquitinase (OTU1) (2); Protein homeostasis > ubiquitin-proteasome system > ubiquitin-fold protein deconjugation > ubiquitin deconjugation > OTU deubiquitinase activities > deubiquitinase (OTU2) (1); Protein homeostasis > ubiquitin-proteasome system > ubiquitin-fold protein deconjugation > ubiquitin deconjugation > OTU deubiquitinase activities > deubiquitinase (OTU3-4) (5); Protein homeostasis > ubiquitin-proteasome system > ubiquitin-fold protein deconjugation > ubiquitin deconjugation > OTU deubiquitinase activities > deubiquitinase (OTU5) (1); Protein homeostasis > ubiquitin-proteasome system > ubiquitin-fold protein deconjugation > ubiquitin deconjugation > OTU deubiquitinase activities > deubiquitinase (OTU6-12) (10)

Protein homeostasis > ubiquitin-proteasome system > ubiquitin-fold protein deconjugation > ubiquitin deconjugation > OTU deubiquitinase activities > deubiquitinase (OTU1) (2):
Actinidia31350 Actinidia34703

Protein homeostasis > ubiquitin-proteasome system > ubiquitin-fold protein deconjugation > ubiquitin deconjugation > OTU deubiquitinase activities > deubiquitinase (OTU2) (1):
Actinidia35344

Protein homeostasis > ubiquitin-proteasome system > ubiquitin-fold protein deconjugation > ubiquitin deconjugation > OTU deubiquitinase activities > deubiquitinase (OTU3-4) (5):
- Actinidia09665
- Actinidia13786
- Actinidia18572
- Actinidia20295
- Actinidia29137

Protein homeostasis > ubiquitin-proteasome system > ubiquitin-fold protein deconjugation > ubiquitin deconjugation > OTU deubiquitinase activities > deubiquitinase (OTU5) (1):
Actinidia32232

Protein homeostasis > ubiquitin-proteasome system > ubiquitin-fold protein deconjugation > ubiquitin deconjugation > OTU deubiquitinase activities > deubiquitinase (OTU6-12) (10):
Actinidia07159, Actinidia37706, Actinidia24124, Actinidia06747, Actinidia08783, Actinidia14065, Actinidia07256, Actinidia35164, Actinidia24228, Actinidia36475
